One subsystem of AGORA2 Staphylococcus succinus subsp casei DSM 15096, a genome-scale metabolic model of Staphylococcus succinus subsp casei DSM 15096, version 2.01: 5 reactions and 4 genes.

reaction | equation | compartment | EC | gene rule | PMID
Dimethylallyltranstransferase | Dimethylallyl diphosphate + Isopentenyl diphosphate → Geranyl diphosphate + Diphosphate | cytosol | 2.5.1.1 | unknown genes and CD110_RS01830 | -
Geranyltranstransferase | Geranyl diphosphate + Isopentenyl diphosphate → Farnesyl diphosphate + Diphosphate | cytosol | 2.5.1.10 | unknown genes and CD110_RS01830 and unknown gene | -
Farnesyltranstransferase | Farnesyl diphosphate + Isopentenyl diphosphate → 2-trans,6-trans,10-trans-geranylgeranyl diphosphate(3-) + Diphosphate | cytosol | 2.5.1.29 | CD110_RS07160 or CD110_RS07170 | -
Farnesyltranstransferase (Trans, Trans, Cis-Geranylgeranyl Diphosphate-Generating) | Farnesyl diphosphate + Isopentenyl diphosphate → Diphosphate + trans,trans,cis-Geranylgeranyl diphosphate | cytosol | 2.5.1.- | CD110_RS04490 | -
(R)-Mevalonate:NADP+ Oxidoreductase (Coa Acylating) | CoA + (R)-mevalonate + 2 NADP+ ⇌ 2 H+ + Hydroxymethylglutaryl-CoA + 2 NADPH | cytosol | 1.1.1.34 | - | -

Subsystem: Cholesterol metabolism